Carbohydrate-active enzymes of one genome, by CAZy family (locus or protein name [GenBank protein]).
Glycoside Hydrolases (GH) in 144 proteins; GlycosylTransferases (GT) in 81 proteins; Polysaccharide Lyases (PL) in 8 proteins; Carbohydrate Esterases (CE) in 33 proteins; Auxiliary Activitys (AA) in 5 proteins; Carbohydrate-Binding Modules (CBM) in 156 proteins

GH1
  FJK98_12545 [QDY07892.1]
  FJK98_08690 [QDY07247.1]
  FJK98_13200 [QDY07999.1]
  FJK98_22445 [QDY09554.1]
  FJK98_29610 [QDY10792.1]
  FJK98_24880 [QDY09987.1]
GH2
  FJK98_06835 [QDY06922.1]
GH2+CBM42
  FJK98_21290 [QDY09376.1]
GH3
  FJK98_06600 [QDY06879.1]
  FJK98_17830 [QDY08775.1]
  FJK98_25010 [QDY11866.1]
  FJK98_15190 [QDY08332.1]
  FJK98_10475 [QDY07544.1]
GH5
  FJK98_17945 [QDY08796.1]
GH5+CBM2
  FJK98_08930 [QDY07284.1]
  FJK98_21275 [QDY11800.1]
  FJK98_08170 [QDY07156.1]
GH6+CBM2
  FJK98_03235 [QDY11414.1]
GH9+CBM2
  FJK98_16670 [QDY08579.1]
GH9+CBM3+CBM2
  FJK98_08725 [QDY07254.1]
GH10
  FJK98_19155 [QDY09005.1]
GH10+CBM13+GH62
  FJK98_08730 [QDY07255.1]
GH10+CBM2
  FJK98_20745 [QDY09286.1]
  FJK98_14770 [QDY08258.1]
  FJK98_15865 [QDY08449.1]
  FJK98_31405 [QDY11101.1]
GH11+CBM2
  FJK98_06520 [QDY06864.1]
GH12+CBM2
  FJK98_05840 [QDY06752.1]
GH13
  FJK98_19830 (TreY) [QDY09127.1]
  FJK98_26610 [QDY10277.1]
  FJK98_04180 [QDY06462.1]
  FJK98_04155 [QDY06457.1]
  FJK98_27095 [QDY10361.1]
  FJK98_13375 [QDY08029.1]
GH13+CBM20+CBM20
  FJK98_18225 [QDY08842.1]
GH13+CBM41+CBM41+CBM48+GH13
  FJK98_22795 (PulA) [QDY09616.1]
GH15
  FJK98_26225 (OtsB) [QDY11889.1]
GH16
  FJK98_10835 [QDY07610.1]
GH16+CBM13
  FJK98_09405 [QDY07365.1]
GH16+CBM6
  FJK98_27115 [QDY10365.1]
GH20
  FJK98_25480 [QDY10093.1]
GH23
  FJK98_19210 [QDY09011.1]
GH25
  FJK98_15930 [QDY08461.1]
  FJK98_04500 [QDY06522.1]
GH26
  FJK98_27395 [QDY10411.1]
  FJK98_27545 [QDY10436.1]
GH27+CBM13
  FJK98_14810 [QDY11650.1]
  FJK98_09210 [QDY07330.1]
  FJK98_14785 [QDY08261.1]
GH27+CBM2
  FJK98_14545 [QDY11639.1]
GH28+CBM2
  FJK98_13230 [QDY08005.1]
GH29+CBM13
  FJK98_13440 [QDY08041.1]
GH29+CBM2
  FJK98_21440 [QDY09403.1]
GH30+CBM2
  FJK98_14980 [QDY08296.1]
GH31
  FJK98_17820 [QDY08773.1]
  FJK98_13205 (YicI) [QDY08000.1]
GH36
  FJK98_08935 [QDY07285.1]
GH39
  FJK98_15210 [QDY08336.1]
GH39+CBM13
  FJK98_18425 [QDY08873.1]
GH42
  FJK98_08955 [QDY07289.1]
  FJK98_17815 [QDY08772.1]
GH43
  FJK98_13270 [QDY08011.1]
GH43+CBM13
  FJK98_18375 [QDY08864.1]
GH43+CBM42
  FJK98_15165 [QDY08328.1]
  FJK98_13585 [QDY08067.1]
  FJK98_19460 [QDY09055.1]
  FJK98_12470 [QDY11593.1]
GH43+CBM6
  FJK98_12475 [QDY07880.1]
GH43+CBM6+CBM2
  FJK98_14875 [QDY08276.1]
GH43+CBM91
  FJK98_13720 [QDY08082.1]
  FJK98_14555 [QDY08225.1]
  FJK98_19150 [QDY09004.1]
GH43+GH43
  FJK98_15065 [QDY08313.1]
GH44
  FJK98_06470 [QDY06856.1]
GH51
  FJK98_29385 [QDY10756.1]
GH51+CBM2
  FJK98_15400 [QDY08369.1]
GH53
  FJK98_19115 [QDY08997.1]
GH54+CBM13
  FJK98_18395 [QDY08868.1]
GH59+CBM13
  FJK98_06515 [QDY06863.1]
  FJK98_14780 [QDY08260.1]
GH63
  FJK98_18405 [QDY08870.1]
GH64
  FJK98_11140 [QDY07662.1]
GH64+CBM6
  FJK98_19230 [QDY09015.1]
GH65
  FJK98_01215 [QDY05945.1]
  FJK98_02925 [QDY06247.1]
GH67
  FJK98_15220 [QDY08338.1]
GH74+CBM2
  FJK98_25065 [QDY10019.1]
GH81
  FJK98_31140 [QDY11056.1]
GH87+CBM32+CBM32
  FJK98_13380 [QDY08030.1]
GH93+CBM13
  FJK98_01615 [QDY06014.1]
GH95
  FJK98_17840 [QDY08777.1]
GH95+CBM2
  FJK98_14550 [QDY08224.1]
GH114
  FJK98_07295 [QDY06999.1]
GH133
  FJK98_22540 [QDY09568.1]
GH146+CBMnc
  FJK98_14870 [QDY08275.1]
GH166
  FJK98_07145 [QDY11493.1]
GH176
  FJK98_26455 [QDY10248.1]
  FJK98_25905 [QDY10166.1]
  FJK98_29710 [QDY11960.1]
  FJK98_09585 [QDY07398.1]
GH184
  FJK98_16810 [QDY08603.1]
  FJK98_10145 [QDY07489.1]
  FJK98_19960 [QDY11767.1]
  FJK98_30545 [QDY10953.1]
  FJK98_30955 [QDY11026.1]
  FJK98_08825 [QDY11525.1]
  FJK98_26830 [QDY10314.1]
  FJK98_21990 [QDY09484.1]
  FJK98_17430 [QDY08704.1]
  FJK98_25695 [QDY10131.1]
GHnc
  FJK98_29415 [QDY10760.1]
  FJK98_14815 [QDY08265.1]
  FJK98_15365 [QDY08363.1]
  FJK98_22535 [QDY09567.1]
GHnc+CBM13
  FJK98_19235 [QDY11760.1]
GT1
  FJK98_11495 (fragment) [QDY07720.1]
  FJK98_20895 [QDY09314.1]
  FJK98_15480 [QDY08383.1]
  FJK98_09340 [QDY07352.1]
  FJK98_09285 [QDY11537.1]
  FJK98_15560 [QDY08398.1]
GT2
  FJK98_06325 [QDY06836.1]
  FJK98_10865 [QDY07615.1]
  FJK98_27540 [QDY11919.1]
  FJK98_09730 [QDY07419.1]
  FJK98_03075 [QDY06276.1]
  FJK98_18925 [QDY08963.1]
  FJK98_02905 [QDY06243.1]
  FJK98_10405 [QDY07530.1]
  FJK98_24670 [QDY09952.1]
  FJK98_29850 [QDY10832.1]
  FJK98_09260 [QDY07339.1]
  FJK98_32275 [QDY11232.1]
  FJK98_12250 [QDY07849.1]
  FJK98_13320 [QDY08019.1]
  FJK98_23935 [QDY09822.1]
  FJK98_14690 [QDY08246.1]
  FJK98_19925 [QDY09146.1]
  FJK98_17095 [QDY08649.1]
  FJK98_18935 [QDY08965.1]
  FJK98_17870 [QDY08783.1]
  FJK98_27400 [QDY11915.1]
GT4
  FJK98_09905 [QDY07451.1]
  FJK98_27225 [QDY11910.1]
  FJK98_29570 (MshA) [QDY10784.1]
  FJK98_31180 [QDY11064.1]
  FJK98_09990 [QDY07467.1]
  FJK98_27485 [QDY10425.1]
  FJK98_15340 [QDY08358.1]
  FJK98_09930 [QDY07456.1]
  FJK98_15755 [QDY08430.1]
  FJK98_06310 [QDY06833.1]
  FJK98_16785 [QDY08600.1]
  FJK98_32420 [QDY11258.1]
  FJK98_11380 [QDY07700.1]
  FJK98_15380 [QDY08366.1]
  FJK98_22545 [QDY09569.1]
  FJK98_05020 [QDY06616.1]
  FJK98_09955 [QDY07461.1]
  FJK98_19840 [QDY09129.1]
  FJK98_24155 [QDY09858.1]
  FJK98_09630 [QDY07405.1]
  FJK98_09915 [QDY07453.1]
  FJK98_09960 [QDY07462.1]
  FJK98_10595 [QDY07567.1]
  FJK98_19715 [QDY09104.1]
  FJK98_09875 (GlgA) [QDY07445.1]
  FJK98_12210 [QDY07842.1]
  FJK98_10425 [QDY07534.1]
GT9
  FJK98_10415 [QDY07532.1]
  FJK98_10445 [QDY07538.1]
  FJK98_02600 [QDY06188.1]
GT20
  FJK98_26220 [QDY10211.1]
  FJK98_24095 [QDY09847.1]
GT26
  FJK98_00355 [QDY05797.1]
GT28
  FJK98_23775 (MurG) [QDY09793.1]
  FJK98_18025 [QDY08808.1]
GT39
  FJK98_03945 [QDY06425.1]
GT51
  FJK98_26245 [QDY10214.1]
  FJK98_26935 [QDY10334.1]
  FJK98_30785 [QDY10999.1]
  FJK98_22665 [QDY09590.1]
  FJK98_32845 [QDY11326.1]
GT81
  FJK98_19710 [QDY09103.1]
GT87
  FJK98_06040 [QDY06787.1]
  FJK98_07855 [QDY07100.1]
  FJK98_32740 [QDY11312.1]
GT119
  FJK98_23780 [QDY11843.1]
  FJK98_00385 [QDY05802.1]
GT121
  FJK98_15345 [QDY08359.1]
GTnc
  FJK98_10420 [QDY07533.1]
  FJK98_10850 [QDY07613.1]
  FJK98_02605 [QDY06189.1]
  FJK98_09665 [QDY11540.1]
  FJK98_20920 [QDY09319.1]
PL1
  FJK98_07560 [QDY07047.1]
  FJK98_16020 [QDY08477.1]
PL3
  FJK98_11990 [QDY07808.1]
  FJK98_32390 [QDY12017.1]
CE1+CBM2
  FJK98_15415 [QDY08372.1]
  FJK98_14795 [QDY08263.1]
  FJK98_25305 [QDY10062.1]
  FJK98_14775 [QDY08259.1]
CE2
  FJK98_17955 [QDY11726.1]
CE3+CBM13
  FJK98_31330 [QDY11087.1]
CE3+CBM2
  FJK98_06980 [QDY06948.1]
  FJK98_15175 [QDY11658.1]
CE4
  FJK98_19160 [QDY09006.1]
  FJK98_29770 [QDY10817.1]
  FJK98_32335 [QDY11243.1]
  FJK98_18030 [QDY11730.1]
  FJK98_01095 [QDY05925.1]
  FJK98_19890 [QDY09139.1]
  FJK98_26990 [QDY11905.1]
CE4+CBM2
  FJK98_31435 [QDY11107.1]
CE4+GT2
  FJK98_27290 [QDY10394.1]
CE7
  FJK98_15180 [QDY08330.1]
CE8
  FJK98_18210 [QDY11735.1]
CE9
  FJK98_30065 (NagA) [QDY10868.1]
CE14
  FJK98_04950 (McA) [QDY06602.1]
  FJK98_27920 (MshB) [QDY10497.1]
  FJK98_19105 [QDY08996.1]
CEnc
  FJK98_11965 [QDY07805.1]
CEnc+CBM13
  FJK98_06505 [QDY06862.1]
CEnc+CBM2
  FJK98_12480 [QDY07881.1]
  FJK98_14530 [QDY08221.1]
  FJK98_03185 [QDY06297.1]
  FJK98_12485 [QDY07882.1]
  FJK98_25555 [QDY10106.1]
AA10
  FJK98_21040 [QDY11792.1]
  FJK98_05470 [QDY06696.1]
AA10+CBM12
  FJK98_18020 [QDY08807.1]
AA10+CBM2
  FJK98_22775 [QDY09612.1]
  FJK98_08510 [QDY07213.1]
CBM2
  FJK98_21115 [QDY09349.1]
  FJK98_15985 [QDY11674.1]
  FJK98_14765 [QDY08257.1]
  FJK98_20580 [QDY09261.1]
  FJK98_19125 [QDY08999.1]
  FJK98_31400 [QDY11100.1]
  FJK98_31325 [QDY11987.1]
  FJK98_06555 [QDY11484.1]
  FJK98_31450 [QDY11109.1]
  FJK98_24930 [QDY09996.1]
  FJK98_23445 [QDY09738.1]
  FJK98_05810 [QDY06746.1]
  FJK98_19385 [QDY11764.1]
  FJK98_29285 [QDY10739.1]
  FJK98_13505 [QDY08052.1]
CBM2+CE12
  FJK98_25560 [QDY10107.1]
CBM2+CE2
  FJK98_14535 [QDY08222.1]
CBM2+CE8
  FJK98_18230 [QDY11736.1]
CBM2+GH18
  FJK98_27110 [QDY10364.1]
  FJK98_23995 [QDY09832.1]
CBM2+GH2
  FJK98_12490 [QDY07883.1]
CBM2+GH29
  FJK98_12450 [QDY07877.1]
CBM2+GH43+CBM91
  FJK98_15170 [QDY08329.1]
  FJK98_12495 [QDY07884.1]
CBM2+GH48
  FJK98_22440 [QDY09553.1]
CBM2+GH5
  FJK98_13340 [QDY08022.1]
CBM2+GH5+CBM46
  FJK98_14755 [QDY11647.1]
CBM2+GH54
  FJK98_12455 [QDY07878.1]
  FJK98_14790 [QDY08262.1]
  FJK98_21435 [QDY09402.1]
CBM2+GH6
  FJK98_26715 [QDY10295.1]
CBM2+GH62
  FJK98_28425 [QDY10589.1]
CBM2+PL1
  FJK98_08165 [QDY07155.1]
CBM2+PL11
  FJK98_23375 [QDY09725.1]
CBM2+PL9
  FJK98_19805 [QDY09122.1]
CBM3
  FJK98_05670 [QDY06723.1]
CBM4+GH9
  FJK98_21535 [QDY09418.1]
CBM4+GH9+CBM2
  FJK98_10205 [QDY11558.1]
CBM6
  FJK98_15335 [QDY08357.1]
CBM6+CBM13
  FJK98_25365 [QDY10071.1]
  FJK98_13475 [QDY08047.1]
  FJK98_11625 [QDY07743.1]
  FJK98_11620 [QDY07742.1]
CBM6+CBMnc+CBMnc
  FJK98_28705 [QDY10640.1]
CBM12+GH18
  FJK98_18215 [QDY08840.1]
CBM13
  FJK98_25360 [QDY10070.1]
  FJK98_13980 [QDY11624.1]
  FJK98_31440 [QDY11989.1]
  FJK98_13295 [QDY08016.1]
  FJK98_12500 [QDY11594.1]
  FJK98_09040 [QDY07303.1]
  FJK98_14935 [QDY08287.1]
  FJK98_05520 [QDY06703.1]
  FJK98_18390 [QDY08867.1]
  FJK98_18105 [QDY08822.1]
  FJK98_21520 [QDY09415.1]
CBM13+GH141
  FJK98_06500 [QDY06861.1]
  FJK98_14925 [QDY08285.1]
CBM13+GH43+CBM91
  FJK98_14865 [QDY08274.1]
CBM13+GH46
  FJK98_21295 [QDY09377.1]
CBM13+GH54
  FJK98_18430 [QDY11744.1]
CBM13+GH62
  FJK98_13470 [QDY08046.1]
CBM32
  FJK98_23120 [QDY09678.1]
  FJK98_18350 [QDY08859.1]
CBM32+CBM32+CBM32+GH87
  FJK98_13385 [QDY08031.1]
CBM32+GH55
  FJK98_12570 [QDY07897.1]
CBM35
  FJK98_03130 [QDY06287.1]
CBM48+GH13
  FJK98_19835 (GlgX) [QDY09128.1]
  FJK98_19825 (TreZ) [QDY09126.1]
  FJK98_09830 (GlgB) [QDY07437.1]
CBM50
  FJK98_22030 [QDY09489.1]
  FJK98_06215 [QDY06815.1]
  FJK98_32025 [QDY11197.1]
  FJK98_01145 [QDY05935.1]
CBM63
  FJK98_05970 [QDY11473.1]
CBM66+PL9
  FJK98_18220 [QDY08841.1]
CBMnc
  FJK98_25005 [QDY10008.1]
  FJK98_08525 [QDY07216.1]

Name of this entry: Micromonospora sp. HM134.